# DNA damage response > BRCC DNA-damage response complex

Organism: Chondrus crispus
Source: MapMan bin assignment (Mercator4 X4, Ensembl Plants 39)

DNA damage response > BRCC DNA-damage response complex > RAD51 component (1):
CHC_T00003437001

Identifier: 14.3
Parent bin: DNA damage response
Child terms with annotated genes: DNA damage response > BRCC DNA-damage response complex > RAD51 component (1)
